Organism: Trematosphaeria pertusa. Proteins placed by automatic annotation (unreviewed entries).

Sub-pathway: D-glyceraldehyde 3-phosphate and acetaldehyde from 2-deoxy-alpha-D-ribose 1-phosphate
Step 2 of 2: deoxyribose-phosphate aldolase (EC 4.1.2.4). Genes: BU26DRAFT_475571 (A0A6A6IX70)
  2-deoxy-D-ribose 5-phosphate = D-glyceraldehyde 3-phosphate + acetaldehyde [RHEA:12821]

Pathway: 2-deoxy-D-ribose 1-phosphate degradation (carbohydrate degradation) in Trematosphaeria pertusa.
